Organism: Rattus norvegicus (translated from human by orthology)

Regulation collected from pathway and interaction resources:
- A6J4J4 acts on [this gene product] [SPIKE; PMID 17525332]
- Signalling regulators without a cited paper, each acts on [this gene product]: Cdk2 [HPRD, PhosphoSite, iPTMnet, phosphoELM]
- A0A0G2JSI8 regulates transcription of [this gene product] [HTRIdb; PMID 20610535]

Target: Lrwd1
Identifier: A0A140UHX1